Glycerophospholipid metabolism - Shewanella oncorhynchi
KEGG pathway sog00564
Organism: Shewanella oncorhynchi (Prokaryotes > Bacteria > other Gammaproteobacteria > Shewanella)
The steps and any description are KEGG's general ones. This genome's genes are matched to them by orthology.
Class: Metabolism > Lipid metabolism

[Phosphatidylethanolamine (PE) biosynthesis, PA => PS => PE (module M00093, complete in this genome)]
1) Phosphatidate => CDP-diacylglycerol. CTP + Phosphatidate <=> Diphosphate + CDP-diacylglycerol (R01799, EC 2.7.7.41). Catalysed by phosphatidate cytidylyltransferase: RA178_15120.
2) CDP-diacylglycerol => Phosphatidylserine. CDP-diacylglycerol + L-Serine <=> CMP + Phosphatidylserine (R01800, EC 2.7.8.8). Catalysed by CDP-diacylglycerol---serine O-phosphatidyltransferase: pssA (RA178_11210); CDP-diacylglycerol---serine O-phosphatidyltransferase: pssA (RA178_16860).
3) Phosphatidylserine => Phosphatidylethanolamine. Phosphatidylserine <=> Phosphatidylethanolamine + CO2 (R02055, EC 4.1.1.65). Catalysed by phosphatidylserine decarboxylase: asd (RA178_19070).

[Further reactions]
* 1,2-Diacyl-sn-glycerol => Phosphatidate. ATP + 1,2-Diacyl-sn-glycerol <=> ADP + Phosphatidate (R02240, EC 2.7.1.107). Catalysed by diacylglycerol kinase (ATP): RA178_13180.
* Phosphatidylcholine => 1-Acyl-sn-glycero-3-phosphocholine. Phosphatidylcholine + H2O <=> 1-Acyl-sn-glycero-3-phosphocholine + Fatty acid (R01315, EC 3.1.1.4). Catalysed by phospholipase A1/A2: RA178_04490.
* Phosphatidylcholine => 2-Acyl-sn-glycero-3-phosphocholine. Phosphatidylcholine + H2O <=> 2-Acyl-sn-glycero-3-phosphocholine + Fatty acid (R01316, EC 3.1.1.32). Catalysed by phospholipase A1/A2: RA178_04490.
* sn-Glycero-3-phosphocholine => sn-Glycerol 3-phosphate + Choline. sn-Glycero-3-phosphocholine + H2O <=> Choline + sn-Glycerol 3-phosphate (R01030, EC 3.1.4.46). Catalysed by glycerophosphoryl diester phosphodiesterase: RA178_00480, RA178_18410, RA178_19085.
* sn-Glycerol 3-phosphate <=> Glycerone phosphate. sn-Glycerol 3-phosphate + NAD+ <=> Glycerone phosphate + NADH + H+ (R00842, EC 1.1.1.94). Catalysed by glycerol-3-phosphate dehydrogenase (NAD(P)+): gpsA (RA178_00275).
* 1-Acyl-sn-glycerol 3-phosphate => Phosphatidate. Phosphatidate + CoA <=> 1-Acyl-sn-glycerol 3-phosphate + Acyl-CoA (R02241, EC 2.3.1.51). Catalysed by 1-acyl-sn-glycerol-3-phosphate acyltransferase: RA178_19170.
* sn-Glycerol 3-phosphate <=> Glycerone phosphate. sn-Glycerol 3-phosphate + NADP+ <=> Glycerone phosphate + NADPH + H+ (R00844, EC 1.1.1.94). Catalysed by glycerol-3-phosphate dehydrogenase (NAD(P)+): gpsA.
* sn-Glycerol 3-phosphate <=> Glycerone phosphate. sn-Glycerol 3-phosphate + FAD <=> Glycerone phosphate + FADH2 (R00848, EC 1.1.5.3). Catalysed by glycerol-3-phosphate dehydrogenase: RA178_17640.
* sn-Glycerol 3-phosphate => 1-Acyl-sn-glycerol 3-phosphate. sn-Glycerol 3-phosphate + Acyl-CoA <=> 1-Acyl-sn-glycerol 3-phosphate + CoA (R00851, EC 2.3.1.15). Catalysed by glycerol-3-phosphate O-acyltransferase: plsB (RA178_21280).
* sn-Glycerol 3-phosphate => 1-Acyl-sn-glycerol 3-phosphate. Acyl phosphate + sn-Glycerol 3-phosphate <=> 1-Acyl-sn-glycerol 3-phosphate + Orthophosphate (R12241, EC 2.3.1.275). Catalysed by acyl phosphate:glycerol-3-phosphate acyltransferase: plsY (RA178_16400).
* Phosphatidylserine => 2-Acyl-sn-glycero-3-phosphoserine. Phosphatidylserine + H2O <=> 2-Acyl-sn-glycero-3-phosphoserine + Fatty acid (R04034, EC 3.1.1.32). Catalysed by phospholipase A1/A2: RA178_04490.
* Phosphatidylethanolamine => 1-Acyl-sn-glycero-3-phosphoethanolamine. Phosphatidylethanolamine + H2O <=> 1-Acyl-sn-glycero-3-phosphoethanolamine + Fatty acid (R02053, EC 3.1.1.4). Catalysed by phospholipase A1/A2: RA178_04490.
* sn-Glycero-3-phosphoethanolamine => Ethanolamine + sn-Glycerol 3-phosphate. sn-Glycero-3-phosphoethanolamine + H2O <=> Ethanolamine + sn-Glycerol 3-phosphate (R01470, EC 3.1.4.46). Catalysed by glycerophosphoryl diester phosphodiesterase: RA178_00480, RA178_18410, RA178_19085.
* Phosphatidylethanolamine => 2-Acyl-sn-glycero-3-phosphoethanolamine. Phosphatidylethanolamine + H2O <=> 2-Acyl-sn-glycero-3-phosphoethanolamine + Fatty acid (R02054, EC 3.1.1.32). Catalysed by phospholipase A1/A2: RA178_04490.
* CDP-diacylglycerol => Phosphatidylglycerophosphate. CDP-diacylglycerol + sn-Glycerol 3-phosphate <=> CMP + Phosphatidylglycerophosphate (R01801, EC 2.7.8.5). Catalysed by CDP-diacylglycerol---glycerol-3-phosphate 3-phosphatidyltransferase: pgsA (RA178_09165).
* Phosphatidylglycerophosphate => Phosphatidylglycerol. Phosphatidylglycerophosphate + H2O <=> Phosphatidylglycerol + Orthophosphate (R02029, EC 3.1.3.27). Catalysed by phosphatidylglycerophosphatase A: RA178_05960; phosphatidylglycerophosphatase B: RA178_20150.

[Other genes on the map]
* RA178_21950: alpha/beta fold hydrolase [K01048; EC 3.1.1.5]

[Modules complete in this genome]
* Phosphatidylethanolamine (PE) biosynthesis, PA => PS => PE (M00093)
